Organism: Sulfitobacter delicatus. Proteins placed by automatic annotation (unreviewed entries).

Sub-pathway: D-ribose 5-phosphate from D-ribulose 5-phosphate (non-oxidative stage)
Step 1 of 1: ribose-5-phosphate isomerase (EC 5.3.1.6). Genes: rpiA (SAMN04489759_102278, A0A1G7LEM2)
  aldehydo-D-ribose 5-phosphate = D-ribulose 5-phosphate [RHEA:14657]

Sub-pathway: D-glyceraldehyde 3-phosphate and beta-D-fructose 6-phosphate from D-ribose 5-phosphate and D-xylulose 5-phosphate (non-oxidative stage)
Step 2 of 3: transaldolase (EC 2.2.1.2). Genes: tal (SAMN04489759_102539, A0A1G7MEU9)
  D-sedoheptulose 7-phosphate + D-glyceraldehyde 3-phosphate = D-erythrose 4-phosphate + beta-D-fructose 6-phosphate [RHEA:17053]

Sub-pathway: D-ribulose 5-phosphate from D-glucose 6-phosphate (oxidative stage)
Step 1 of 3: glucose-6-phosphate dehydrogenase (NADP(+)) (EC 1.1.1.49); glucose-6-phosphate dehydrogenase [NAD(P)(+)] (EC 1.1.1.363). Genes: zwf (SAMN04489759_10543, A0A1G7S0G9), zwf (SAMN04489759_10770, A0A1G7TV19)
  D-glucose 6-phosphate + NADP(+) = 6-phospho-D-glucono-1,5-lactone + NADPH + H(+) [RHEA:15841]
Step 2 of 3: 6-phosphogluconolactonase (EC 3.1.1.31). Genes: pgl (SAMN04489759_10542, A0A1G7RYR3)
  6-phospho-D-glucono-1,5-lactone + H2O = 6-phospho-D-gluconate + H(+) [RHEA:12556]
Step 3 of 3: phosphogluconate dehydrogenase (NADP(+)-dependent, decarboxylating) (EC 1.1.1.44). Genes: SAMN04489759_107149 (A0A1G7U5W7)
  6-phospho-D-gluconate + NADP(+) = D-ribulose 5-phosphate + CO2 + NADPH [RHEA:10116]

Pathway: pentose phosphate pathway (carbohydrate degradation) in Sulfitobacter delicatus.
